Organism: Cupriavidus necator H16. Proteins placed by automatic annotation (unreviewed entries).

Sub-pathway: coproporphyrinogen-III from 5-aminolevulinate
Step 1 of 4: porphobilinogen synthase (EC 4.2.1.24). Genes: hemB (H16_A3453, Q0K650)
  2 5-aminolevulinate = porphobilinogen + 2 H2O + H(+) [RHEA:24064]
Step 2 of 4: hydroxymethylbilane synthase (EC 2.5.1.61). Genes: hemC (H16_A2920, Q0K7M5)
  4 porphobilinogen + H2O = hydroxymethylbilane + 4 NH4(+) [RHEA:13185]

Sub-pathway: protoporphyrinogen-IX from coproporphyrinogen-III (O2 route)
Step 1 of 1: coproporphyrinogen oxidase (EC 1.3.3.3). Genes: hemF (H16_A0914, Q0KD61)
  coproporphyrinogen III + O2 + 2 H(+) = protoporphyrinogen IX + 2 CO2 + 2 H2O [RHEA:18257]

Sub-pathway: protoporphyrin-IX from protoporphyrinogen-IX
Step 1 of 1. Genes: H16_A3135 (Q0K711)
  protoporphyrinogen IX + 3 A = protoporphyrin IX + 3 AH2 [RHEA:62000]

Pathway: protoporphyrin-IX biosynthesis (porphyrin-containing compound metabolism) in Cupriavidus necator H16.
